Pathway: desmosterolosis pathway
Species: Heterocephalus glaber
Database: Rat Genome Database Pathway Ontology annotations
Description: A rare autosomal recessive disorder likely resulting from alteration in cholesterol metabolism. Desmosterol, a precursor of cholesterol, is present in elevated amounts.
Identifier: PW:0002106
Synonyms: desmosterolosis disease pathway
Parent terms: is a inborn error of lipid metabolism pathway
Evidence codes: ISO sequence orthology

Genes annotated directly: ISO from SMPDB (22):
- Acat2 (acetyl-CoA acetyltransferase 2)
- Cyp51a1 (cytochrome P450 family 51 subfamily A member 1)
- Dhcr24 (24-dehydrocholesterol reductase)
- Ebp (EBP cholestenol delta-isomerase)
- Fdft1 (farnesyl-diphosphate farnesyltransferase 1)
- Fdps (farnesyl diphosphate synthase)
- Ggps1 (geranylgeranyl diphosphate synthase 1)
- Hmgcr (3-hydroxy-3-methylglutaryl-CoA reductase)
- Hmgcs1 (3-hydroxy-3-methylglutaryl-CoA synthase 1)
- Hsd17b7 (hydroxysteroid 17-beta dehydrogenase 7)
- Idi1 (isopentenyl-diphosphate delta isomerase 1)
- Lipa (lipase A, lysosomal acid type)
- Lss (lanosterol synthase)
- Msmo1 (methylsterol monooxygenase 1)
- Mvd (mevalonate diphosphate decarboxylase)
- Mvk (mevalonate kinase)
- Nsdhl (NAD(P) dependent 3-beta-hydroxysteroid dehydrogenase NSDHL)
- Pmvk (phosphomevalonate kinase)
- Sc5d (sterol-C5-desaturase)
- Soat1 (sterol O-acyltransferase 1)
- Sqle (squalene epoxidase)
- Tm7sf2 (transmembrane 7 superfamily member 2)
